Pathway: RNA polymerase - Paenibacillus stellifer
KEGG pathway pste03020
Organism: Paenibacillus stellifer (Prokaryotes > Bacteria > Bacilli > Paenibacillus)
Genes are placed on KEGG's reference pathway by orthology. The organism may not use every step.
Only part of this genome's gene assignments is listed here.
Class: Genetic Information Processing > Transcription

[Genes]
PSTEL_24000: DNA-directed RNA polymerase subunit alpha [K03040; EC 2.7.7.6]
PSTEL_24175: DNA-directed RNA polymerase subunit beta [K03043; EC 2.7.7.6]
PSTEL_24170: DNA-directed RNA polymerase subunit beta' [K03046; EC 2.7.7.6]
PSTEL_12395: DNA-directed RNA polymerase subunit omega [K03060; EC 2.7.7.6]
